nitrate reduction II (assimilatory)

Organism: Fragaria vesca subsp. Vesca
Source: Fvesca_vescaCyc enzyme list, placed on PMN pathways by enzyme name (computationally predicted pathway/genome database)

Identifier: PWY-381
Synonyms: nitrate assimilation
Pathway class: Nitrate Reduction
Evidence in the reference record: computational

Summary (from the reference record of this pathway):
In plants, nitrate is an important source of nitrogen. Nitrate assimilation begins with the uptake of nitrate from the soil by the root. Root epidermal and cortical cells are the first to actively transport nitrate into their cytosols. Nitrate then crosses the endodermis of the root and is released into the xylem. After long distance transport up the xylem, nitrate is again actively transported into the cells of the leaf. Once in the cell, nitrate can be stored in the vacuole (due to toxicity) or reduced to nitrite by the enzyme nitrate reductase (NR). Nitrite is transported into the chloroplast, where it is reduced to ammonia by nitrite reductase (NiR). The final step of the pathway is the incorporation of ammonia into glutamine by glutamine synthetase.

Reaction steps:
1. H+ + nitrate + NADH => nitrite + H2O + NAD+ (EC 1.7.1.1; NITRATE-REDUCTASE-NADH-RXN)
   enzyme: nitrate reductase, encoded by FvH4_5g39010
2. nitrite + 6 reduced ferredoxin [iron-sulfur] cluster + 8 H+ => ammonium + 2 H2O + 6 oxidized ferredoxin [iron-sulfur] cluster (EC 1.7.7.1; FERREDOXIN--NITRITE-REDUCTASE-RXN)
   enzyme: ferredoxin--nitrite reductase, encoded by FvH4_2g05960
3. ammonium + L-glutamate + ATP => H+ + L-glutamine + ADP + phosphate (EC 6.3.1.2; GLUTAMINESYN-RXN)
   enzyme: glutamine synthetase, encoded by FvH4_3g32400, FvH4_4g14190, FvH4_4g36850, FvH4_5g17650, FvH4_6g16930, FvH4_1g30220

Genes (8): FvH4_5g39010, FvH4_2g05960, FvH4_3g32400, FvH4_4g14190, FvH4_4g36850, FvH4_5g17650, FvH4_6g16930, FvH4_1g30220
